Organism: Homo sapiens
Evidence: text mining, prediction, high-throughput screens or automatic expansion of pathway diagrams; not curated as such by hand

Text-mined or predicted regulation:
Transcription factors without a cited paper, each regulates transcription of [this gene product]: CTCF [ENCODE-proximal, PAZAR, DoRothEA confidence D]; EGR1, ESR1, ETS1, FOXA1, GATA3, HNF4A, RUNX1, TFAP2C [PAZAR, DoRothEA confidence D]

Intercellular roles and location: intracellular, transmembrane

Target: FAM241B
Identifier: Q96D05
Protein name: Protein FAM241B